Protein homeostasis > ubiquitin-proteasome system > 26S proteasome > 20S core particle > assembly > PAC3-PAC4 assembly chaperone dimer > component PAC3
Oryza sativa Japonica Group, MapMan bin assignment (MapMan store resource 541)

Identifier: 19.2.5.1.3.2.1
Parent bin: Protein homeostasis > ubiquitin-proteasome system > 26S proteasome > 20S core particle > assembly > PAC3-PAC4 assembly chaperone dimer

Genes assigned to this bin (1):
- LOC4348550 (uncharacterized LOC4348550)
